Exchange/demand reaction in Corynebacterium aurimucosum ATCC 700975
Subsystem of AGORA2 Corynebacterium aurimucosum ATCC 700975, a genome-scale metabolic model of Corynebacterium aurimucosum ATCC 700975, version 2.01. It holds 142 reactions and 101 genes.

- ATP + H2O => ADP + H+ + phosphate in the cytosol. Demand for ATP, Cytosolic, no gene assigned. MetaNetX MNXR892.
- => DNA replication in the cytosol. DNA replication, encoded by unknown gene and (g.2212.peg.1299 or g.2212.peg.1400) and g.2212.peg.1527 and g.2212.peg.1222 and g.2212.peg.2306 and unknown gene and (g.2212.peg.763 or g.2212.peg.2346) and g.2212.peg.1591 and g.2212.peg.649 and (g.2212.peg.1189 or g.2212.peg.1923) and g.2212.peg.1601 and g.2212.peg.100 and g.2212.peg.1245 and unknown genes and g.2212.peg.1505 and g.2212.peg.423 and unknown gene and g.2212.peg.740 and g.2212.peg.600 and g.2212.peg.639 and g.2212.peg.394 and unknown gene.
- => Protein biosynthesis in the cytosol. Protein biosynthesis, encoded by g.2212.peg.155 and g.2212.peg.1955 and g.2212.peg.1001 and g.2212.peg.917 and g.2212.peg.1387 and g.2212.peg.1616 and g.2212.peg.2524 and g.2212.peg.863 and g.2212.peg.1791 and g.2212.peg.2055 and g.2212.peg.1692 and g.2212.peg.1676 and g.2212.peg.1809 and g.2212.peg.901 and unknown gene and g.2212.peg.752 and g.2212.peg.1813 and g.2212.peg.1194 and g.2212.peg.2556 and g.2212.peg.1797 and g.2212.peg.167 and g.2212.peg.943 and g.2212.peg.431 and g.2212.peg.2417 and g.2212.peg.682 and g.2212.peg.1238 and g.2212.peg.853 and g.2212.peg.3 and unknown gene and g.2212.peg.1375 and g.2212.peg.84 and g.2212.peg.647 and g.2212.peg.2566 and g.2212.peg.1111 and g.2212.peg.1485 and g.2212.peg.685 and g.2212.peg.1506 and g.2212.peg.1429 and g.2212.peg.316 and g.2212.peg.2240 and g.2212.peg.2296 and g.2212.peg.1781 and g.2212.peg.1131 and g.2212.peg.1269 and g.2212.peg.1635 and g.2212.peg.1981 and g.2212.peg.382 and g.2212.peg.397 and g.2212.peg.2462 and g.2212.peg.1764 and g.2212.peg.1349 and g.2212.peg.1866 and g.2212.peg.1937 and unknown gene and g.2212.peg.1137 and g.2212.peg.1950 and g.2212.peg.1627 and g.2212.peg.1207 and g.2212.peg.1681 and g.2212.peg.1445 and g.2212.peg.1344 and g.2212.peg.1792 and g.2212.peg.1637 and unknown gene and g.2212.peg.586 and g.2212.peg.1578 and g.2212.peg.1012 and g.2212.peg.1874 and g.2212.peg.1685 and g.2212.peg.580 and g.2212.peg.1361 and g.2212.peg.422 and g.2212.peg.1136 and unknown gene and g.2212.peg.1518 and g.2212.peg.815 and g.2212.peg.1934.
- => RNA transcription in the cytosol. RNA transcription, encoded by g.2212.peg.2421 and g.2212.peg.1229 and unknown gene and g.2212.peg.771 and g.2212.peg.1834 and g.2212.peg.1292 and g.2212.peg.1337 and g.2212.peg.114 and unknown gene and g.2212.peg.826 and unknown genes and g.2212.peg.555.
Boundary reactions, cytosol, leaves the system: 4-Hydroxy-benzyl alcohol; 5-Methylthio-D-ribose; Sodium; Biotin; 5-Deoxyadenosine; L-homocysteine; KDO(2)-lipid IV(A) with laurate; teichuronic acid (GlcA + GalNac, 45 repeating unit); [ThiS protein].
Boundary reactions, cytosol, both ways: 4,5-dihydroxy-2,3-pentanedione; Produced biomass; Peptidoglycan polymer (n-1 subunits); Sulfur; Thiocarboxy-[ThiS protein].
Boundary reactions, extracellular space, both ways: L-dopa; 3-methyl-2-oxopentanoate; 4-Aminobutanoate; 4-Aminobenzoate; 4-Amino-5-hydroxymethyl-2-methylpyrimidine; 4-hydroxybenzoate; 5-hydroxy-L-tryptophan; Acetate; N-acetyl-D-glucosamine; (R)-Acetoin; Adenosine; 2-Oxoglutarate; L-alanine; L-alanyl-L-aspartate; L-alanyl-L-glutamine; L-alanyl-L-glutamate; L-alanylglycine; L-alanyl-L-histidine; L-alanyl-L-leucine; L-alanyl-L-threonine; L-arabinose; Arbutin; L-arginine; L-aspartate; (R)-3-hydroxybutyrate; Biotin; calcium(2+); Cadmium; L-cysteinylglycine; Choline; Citrate; Chloride; Carbon dioxide; Co2+; Cu2+; Cytidine; 2-deoxyadenosine; Deoxycytidine; Gemcitabine; 2,2-Difluorodeoxyuridine; Deoxyguanosine; Deoxyinosine; Dopamine; Deoxyuridine; Fe2+; Fe3+; Formate; D-Fructose; galactitol; D-Glucosamine; glycolaldehyde; D-glucose; L-glutamine; L-glutamate; Glycyl-L-asparagine; Glycyl-L-aspartate; glycine betaine; Glycerol; Gly-Cys; Glycyl-L-glutamine; Glycyl-L-glutamate; Glycylleucine; Glycyl-L-methionine; Glycylphenylalanine; Glycylproline; Glycyl-L-tyrosine; Reduced glutathione; proton; Water; Hydrogen sulfide; Hypoxanthine; L-isoleucine; Inosine; potassium; L-lactate; L-leucine; L-malate; Maltose; Maltohexaose; maltotriose; D-Mannose; D-Methionine; L-methionine; L-methionyl-L-alanine; L-Methionine Sulfoxide; magnesium; Mn2+; D-Mannitol; Menaquinone 8; Sodium; Nicotinate; Ammonium; Nitrite; O2; octadecanoate (n-C18:0); Ornithine; oxalate(2-); L-phenylalanine; Protoheme; hydrogenphosphate; (R)-Pantothenate; Propionate; Diphosphate; L-proline; Pyridoxamine; Pyridoxal; Pyridoxine; Salicin; D-glucitol; L-serine; sulfate; Spermidine; Serotonin; Succinate; Sucrose; Thiamin; Thymidine; Trehalose; L-tryptophan; Tryptamine; L-tyrosine; Uridine; L-valine; Zinc.

Genes: g.2212.peg.1299, g.2212.peg.1400, g.2212.peg.1527, g.2212.peg.1222, g.2212.peg.2306, g.2212.peg.763, g.2212.peg.2346, g.2212.peg.1591, g.2212.peg.649, g.2212.peg.1189, g.2212.peg.1923, g.2212.peg.1601, g.2212.peg.100, g.2212.peg.1245, g.2212.peg.1505, g.2212.peg.423, g.2212.peg.740, g.2212.peg.600, g.2212.peg.639, g.2212.peg.394, g.2212.peg.155, g.2212.peg.1955, g.2212.peg.1001, g.2212.peg.917, g.2212.peg.1387, g.2212.peg.1616, g.2212.peg.2524, g.2212.peg.863, g.2212.peg.1791, g.2212.peg.2055, g.2212.peg.1692, g.2212.peg.1676, g.2212.peg.1809, g.2212.peg.901, g.2212.peg.752, g.2212.peg.1813, g.2212.peg.1194, g.2212.peg.2556, g.2212.peg.1797, g.2212.peg.167, g.2212.peg.943, g.2212.peg.431, g.2212.peg.2417, g.2212.peg.682, g.2212.peg.1238, g.2212.peg.853, g.2212.peg.3, g.2212.peg.1375, g.2212.peg.84, g.2212.peg.647, g.2212.peg.2566, g.2212.peg.1111, g.2212.peg.1485, g.2212.peg.685, g.2212.peg.1506, g.2212.peg.1429, g.2212.peg.316, g.2212.peg.2240, g.2212.peg.2296, g.2212.peg.1781, g.2212.peg.1131, g.2212.peg.1269, g.2212.peg.1635, g.2212.peg.1981, g.2212.peg.382, g.2212.peg.397, g.2212.peg.2462, g.2212.peg.1764, g.2212.peg.1349, g.2212.peg.1866, g.2212.peg.1937, g.2212.peg.1137, g.2212.peg.1950, g.2212.peg.1627, g.2212.peg.1207, g.2212.peg.1681, g.2212.peg.1445, g.2212.peg.1344, g.2212.peg.1792, g.2212.peg.1637, g.2212.peg.586, g.2212.peg.1578, g.2212.peg.1012, g.2212.peg.1874, g.2212.peg.1685, g.2212.peg.580, g.2212.peg.1361, g.2212.peg.422, g.2212.peg.1136, g.2212.peg.1518, g.2212.peg.815, g.2212.peg.1934, g.2212.peg.2421, g.2212.peg.1229, g.2212.peg.771, g.2212.peg.1834, g.2212.peg.1292, g.2212.peg.1337, g.2212.peg.114, g.2212.peg.826, g.2212.peg.555